# MRPL33
Organism: Homo sapiens
Evidence: text mining, prediction, high-throughput screens or automatic expansion of pathway diagrams; not curated as such by hand
Identifier: O75394
Protein name: Large ribosomal subunit protein bL33m

Text-mined or predicted regulation:
- Transcription factors without a cited paper, each regulates transcription of MRPL33: ATF4 [ARACNe-GTEx, ReMap, DoRothEA confidence C]; CEBPA, CTCF, E2F4, EGR1, ESR1, ETS1, FOXP1, GATA2, GATA3, HNF4A, STAT1, TFAP2C [PAZAR, DoRothEA confidence D]; HINFP [ReMap, DoRothEA confidence D]; NR2C2 [HOCOMOCO, ReMap, DoRothEA confidence C]